Organism: Vaccinium macrocarpon
Source: MapMan bin assignment (PLAZA 5.0)

Genes assigned to this bin (2):
- vmacro22400
- vmacro22425

MapMan bin: Protein biosynthesis > organelle machinery > translation initiation > initiation factor (IF-1)
Identifier: 17.7.3.2
Parent bin: Protein biosynthesis > organelle machinery > translation initiation
